MapMan bin: Amino acid metabolism > biosynthesis > serine family > non-photorespiratory serine
Species: Capsicum annuum
Database: MapMan bin assignment (PLAZA 5.0)
Identifier: 4.1.4.1
Parent bin: Amino acid metabolism > biosynthesis > serine family
Child terms with annotated genes: Amino acid metabolism > biosynthesis > serine family > non-photorespiratory serine > phosphoglycerate dehydrogenase (3); Amino acid metabolism > biosynthesis > serine family > non-photorespiratory serine > phosphoserine aminotransferase (1); Amino acid metabolism > biosynthesis > serine family > non-photorespiratory serine > phosphoserine phosphatase (1)

Amino acid metabolism > biosynthesis > serine family > non-photorespiratory serine > phosphoglycerate dehydrogenase (3):
CAN.G126.47, CAN.G216.7, CAN.G790.40

Amino acid metabolism > biosynthesis > serine family > non-photorespiratory serine > phosphoserine aminotransferase (1):
CAN.G890.77

Amino acid metabolism > biosynthesis > serine family > non-photorespiratory serine > phosphoserine phosphatase (1):
CAN.G394.86
